betulinate biosynthesis

Organism: Camellia sinensis
Source: TeaCyc enzyme list, placed on PMN pathways by enzyme name (computationally predicted pathway/genome database)

Reaction steps:
1. lupeol + NADPH + dioxygen + H+ => betulin + NADP+ + H2O (EC 1.14.13; RXN-13497)
   enzyme: beta-amyrin 28-monooxygenase, encoded by CSS0021097, CSS0042889, CSS0044379, CSS0023438, CSS0000264, CSS0000694, CSS0024165, CSS0001973, CSS0008383, CSS0009618, CSS0029288, CSS0029584, CSS0030008, CSS0011155, CSS0011744, CSS0012671, CSS0012867, CSS0044884, CSS0013028, CSS0013211, CSS0013439, CSS0046425, CSS0048993, CSS0036972, CSS0037030, CSS0016227, CSS0037745, CSS0039157, CSS0039566
2. betulin + NADPH + H+ + dioxygen => betulinic aldehyde + NADP+ + 2 H2O (EC 1.14.19; RXN-13498)
   enzyme: beta-amyrin 28-monooxygenase, encoded by CSS0021097, CSS0042889, CSS0044379, CSS0023438, CSS0000264, CSS0000694, CSS0024165, CSS0001973, CSS0008383, CSS0009618, CSS0029288, CSS0029584, CSS0030008, CSS0011155, CSS0011744, CSS0012671, CSS0012867, CSS0044884, CSS0013028, CSS0013211, CSS0013439, CSS0046425, CSS0048993, CSS0036972, CSS0037030, CSS0016227, CSS0037745, CSS0039157, CSS0039566
3. betulinic aldehyde + NADPH + dioxygen => betulinate + NADP+ + H2O (EC 1.14.13; RXN-13499)
   enzyme: beta-amyrin 28-monooxygenase, encoded by CSS0021097, CSS0042889, CSS0044379, CSS0023438, CSS0000264, CSS0000694, CSS0024165, CSS0001973, CSS0008383, CSS0009618, CSS0029288, CSS0029584, CSS0030008, CSS0011155, CSS0011744, CSS0012671, CSS0012867, CSS0044884, CSS0013028, CSS0013211, CSS0013439, CSS0046425, CSS0048993, CSS0036972, CSS0037030, CSS0016227, CSS0037745, CSS0039157, CSS0039566

Genes (29): CSS0021097, CSS0042889, CSS0044379, CSS0023438, CSS0000264, CSS0000694, CSS0024165, CSS0001973, CSS0008383, CSS0009618, CSS0029288, CSS0029584, CSS0030008, CSS0011155, CSS0011744, CSS0012671, CSS0012867, CSS0044884, CSS0013028, CSS0013211, CSS0013439, CSS0046425, CSS0048993, CSS0036972, CSS0037030, CSS0016227, CSS0037745, CSS0039157, CSS0039566

Identifier: PWY-7067
Pathway class: Triterpenoid Biosynthesis
Linked pathways: lupeol -> lupeol biosynthesis
Evidence in the reference record: computational

Summary (from the reference record of this pathway):
Betulinate is a hydroxyl pentacyclic triterpenoic acid that occurs naturally in many plants. As many other triterpenoids betulinate (betulinic acid) has been reported to exhibit a variety of pharmacological effects such as cytotoxic activity [PMID 18835348], activation of insulin secretion in pancreatic β-cells [PMID 14733500], anti-human immunodeficiency virus (HIV) activities [PMID 19520182] and antitumor activity [PMID 20075711] by inducing apoptosis in tumor cells [PMID 15802021]. The cyclization of 2,3-oxidosqualene to form lupeol in this pathway is catalyzed by a oxidosqualene cyclase (lupeol synthase) (see lupeol biosynthesis). A microsomal cytochrome P450-dependent oxidase (CYP716A12) catalyzes a series of oxidation reactions at C-28 of the lupeol backbone which results in the formation of betulinate through the intermediates betulin and probably betulinic aldehyde. The multifunctional lupeol 28-oxidase (CYP716A12) was not only able to carry out the three sequential oxidation steps from lupeol towards betulinate but was also found to catalyze the three-step-oxidation of both α-amyrin to form ursolate (acting as α-amyrin 28-oxidase, see ursolate biosynthesis) and β-amyrin to biosynthesize oleanolate (acting as β-amyrin 28-oxidase, see oleanolate biosynthesis) [PMID 22039103]. Besides the multifunctional Medicago lupeol 28-oxidase another cytochrome P450-dependent oxidase (CYP716A15) has been identified in Vitis vinifera through coexpression analysis and shown to catalyze the same series of oxidations on C-28 of the lupeol core structure to form betulinate [PMID 22039103]. Such multifunctional cytochrome P450's functionalizing substrate backbones with a series of oxidative steps have also been reported in the formation of another triterpenoid, i.e. glycyrrhetinate (see glycyrrhetinate biosynthesis) where β-amyrin 11-oxidase (CYP88D6) and 11-oxo-β-amyrin 30-oxidase (CYP72A154) have been shown to carry out a sequential two (on C-11) and three-step substrate oxidation (on C-30), respectively [PMID 18779566] [PMID 22128119].
